Organism: Mus musculus
Source: Rat Genome Database disease ontology annotations
Evidence codes: ISO sequence orthology

Genes annotated directly (1):
- Wdr37 (WD repeat domain 37): ISO from OMIM; ISO from ClinVar PMID:25741868

Disease: neurooculocardiogenitourinary syndrome
A syndrome characterized by impaired growth and anomalies of the ocular, craniofacial, neurologic, cardiovascular, genitourinary, skeletal, and gastrointestinal systems that has material basis in heterozygous mutation in the WDR37 gene on chromosome 10p15.3.
Identifier: DOID:0111675
Synonyms: NOCGUS
Parent terms: is a autosomal dominant disease; is a syndrome
